Multi-process regulation > SnRK1-kinase regulatory system > SnRK1 protein kinase complex > regulatory subunit gamma
Durio zibethinus, MapMan bin assignment (PLAZA 5.0)

Identifier: 27.3.1.3
Parent bin: Multi-process regulation > SnRK1-kinase regulatory system > SnRK1 protein kinase complex

Genes assigned to this bin (4):
- Duzib248G0957
- Duzib251G0381
- Duzib052G1128
- Duzib205G0683
